# Monobactam biosynthesis - Chryseobacterium glaciei
KEGG pathway chh00261
Organism: Chryseobacterium glaciei (Prokaryotes > Bacteria > Bacteroidota > Chryseobacterium)
Genes are placed on KEGG's reference pathway by orthology. The organism may not use every step.
Class: Metabolism > Biosynthesis of other secondary metabolites

Monobactams are beta-lactam antibiotics containing a monocyclic beta-lactam nucleus, which is structurally different from penicillin and cephalosporin core structures with another fused ring. This diagram shows biosynthesis of nocardicin A, a naturally occurring monobactam, via the pentapeptide formed by condensation of L-4-hydroxyphenylglycine (L-pHPG), L-arginine and L-serine. Other naturally occurring monobactams are also shown but the biosynthetic pathway is not yet fully characterized. Sulfazecin and other 3-aminomonobactamic acid derivatives are derived from serine or threonine, and tabtoxinine-beta-lactam is a phytotoxin. Aztreonam, a synthetic monobactam originally isolated as SQ 26,180 from Chromobacterium violaceum, is the first clinically used monobactam.

Reactions
- L-Aspartate => 4-Phospho-L-aspartate. ATP + L-Aspartate <=> ADP + 4-Phospho-L-aspartate (R00480, EC 2.7.2.4). Catalysed by aspartate kinase: A0O34_15230; bifunctional aspartokinase / homoserine dehydrogenase 1: A0O34_06450, A0O34_12900.
- Sulfate => Adenylyl sulfate. ATP + Sulfate <=> Diphosphate + Adenylyl sulfate (R00529, EC 2.7.7.4). Catalysed by sulfate adenylyltransferase subunit 1: A0O34_01885; sulfate adenylyltransferase subunit 2: A0O34_01890.
- Pyruvate + L-Aspartate 4-semialdehyde => (2S,4S)-4-Hydroxy-2,3,4,5-tetrahydrodipicolinate. L-Aspartate 4-semialdehyde + Pyruvate <=> (2S,4S)-4-Hydroxy-2,3,4,5-tetrahydrodipicolinate + H2O (R10147, EC 4.3.3.7). Catalysed by 4-hydroxy-tetrahydrodipicolinate synthase: A0O34_04450.
- (2S,4S)-4-Hydroxy-2,3,4,5-tetrahydrodipicolinate => 2,3,4,5-Tetrahydrodipicolinate. 2,3,4,5-Tetrahydrodipicolinate + NAD+ + H2O <=> (2S,4S)-4-Hydroxy-2,3,4,5-tetrahydrodipicolinate + NADH + H+ (R04198, EC 1.17.1.8). Catalysed by 4-hydroxy-tetrahydrodipicolinate reductase: A0O34_03145.
- (2S,4S)-4-Hydroxy-2,3,4,5-tetrahydrodipicolinate => 2,3,4,5-Tetrahydrodipicolinate. 2,3,4,5-Tetrahydrodipicolinate + NADP+ + H2O <=> (2S,4S)-4-Hydroxy-2,3,4,5-tetrahydrodipicolinate + NADPH + H+ (R04199, EC 1.17.1.8). Catalysed by 4-hydroxy-tetrahydrodipicolinate reductase: A0O34_03145.

Other genes on the map
- A0O34_07980: aspartate-semialdehyde dehydrogenase [K00133; EC 1.2.1.11]
